ERBIN: predicted functional interactions
Reactome functional interaction network. Organism: Homo sapiens.

- ERBIN has a predicted functional interaction (classifier score) with APC (0.90), ARVCF (0.91), CTNND1 (0.91), PKP4 (0.91), SMAD1 (0.91), SMAD2 (0.92), SMAD4 (0.92).